Ubiquinone biosynthesis in Jeotgalibacillus malaysiensis

Genome GCF_000818095.1 (Bacilli); 3 of 9 orthologous groups present.

- UbiH, 2-polyprenyl-6-methoxyphenol hydroxylase (COG0654; EC 1.14.13.240): JMA_RS05150 (WP_039807682.1, 538 aa)
- AarF, Probable protein kinase of UbiI (COG0661): JMA_RS06765 (WP_039808365.1, 542 aa)
- UbiG, 2-polyprenyl-6-hydroxyphenol methylase (COG2227; EC 2.1.1.222): JMA_RS01140 (WP_039806389.1, 208 aa), JMA_RS01735 (WP_039806585.1, 233 aa), JMA_RS17015 (WP_039812522.1, 199 aa), JMA_RS17635 (WP_039812774.1, 252 aa), JMA_RS17685 (WP_039812795.1, 208 aa)
Not found in this genome: UbiC (COG3161), UbiA (COG0382), UbiD (COG0043), UbiX (COG0163), COQ7 (COG2941), COQ4 (COG5031)
